Organism: Treponema ruminis. Proteins placed by automatic annotation (unreviewed entries).

Sub-pathway: 2-hydroxy-3-oxobutyl phosphate from D-ribulose 5-phosphate
Step 1 of 1: 3,4-dihydroxy-2-butanone-4-phosphate synthase (EC 4.1.99.12); GTP cyclohydrolase II (EC 3.5.4.25). Genes: ribBA (HNP76_002544, A0A7W8LN92)
  D-ribulose 5-phosphate = (2S)-2-hydroxy-3-oxobutyl phosphate + formate + H(+) [RHEA:18457]
  GTP + 4 H2O = 2,5-diamino-6-hydroxy-4-(5-phosphoribosylamino)-pyrimidine + formate + 2 phosphate + 3 H(+) [RHEA:23704]

Sub-pathway: 5-amino-6-(D-ribitylamino)uracil from GTP
Step 2 of 4: diaminohydroxyphosphoribosylaminopyrimidine deaminase (EC 3.5.4.26); 5-amino-6-(5-phosphoribosylamino)uracil reductase (EC 1.1.1.193). Genes: HNP76_002567 (A0A7W8GB59)
  2,5-diamino-6-hydroxy-4-(5-phosphoribosylamino)-pyrimidine + H2O + H(+) = 5-amino-6-(5-phospho-D-ribosylamino)uracil + NH4(+) [RHEA:21868]
  5-amino-6-(5-phospho-D-ribitylamino)uracil + NADP(+) = 5-amino-6-(5-phospho-D-ribosylamino)uracil + NADPH + H(+) [RHEA:17845]

Sub-pathway: riboflavin from 2-hydroxy-3-oxobutyl phosphate and 5-amino-6-(D-ribitylamino)uracil
Step 1 of 2: 6,7-dimethyl-8-ribityllumazine synthase (EC 2.5.1.78). Genes: ribH (HNP76_002545, A0A7W8LN21)
  (2S)-2-hydroxy-3-oxobutyl phosphate + 5-amino-6-(D-ribitylamino)uracil = 6,7-dimethyl-8-(1-D-ribityl)lumazine + phosphate + 2 H2O + H(+) [RHEA:26152]

Pathway: riboflavin biosynthesis (cofactor biosynthesis) in Treponema ruminis.
